Hopanoid biosynthesis in Bradyrhizobium hipponense

Class: Secondary metabolite biosynthesis. Proteins placed by automatic annotation (unreviewed entries).

Other members. Genes: shc (FXV83_31020, A0A5S4YH15)
